Pentose phosphate pathway in Zancudomyces culisetae

Class: Carbohydrate degradation. Proteins placed by automatic annotation (unreviewed entries).

Sub-pathway: D-ribose 5-phosphate from D-ribulose 5-phosphate (non-oxidative stage)
Step 1 of 1: ribose-5-phosphate isomerase (EC 5.3.1.6). Genes: AX774_g201 (A0A1R1PZF2)
  aldehydo-D-ribose 5-phosphate = D-ribulose 5-phosphate [RHEA:14657]

Sub-pathway: D-glyceraldehyde 3-phosphate and beta-D-fructose 6-phosphate from D-ribose 5-phosphate and D-xylulose 5-phosphate (non-oxidative stage)
Step 2 of 3: transaldolase (EC 2.2.1.2). Genes: AX774_g5531 (A0A1R1PDQ7), AX774_g6679 (A0A1R1PG48)
  D-sedoheptulose 7-phosphate + D-glyceraldehyde 3-phosphate = D-erythrose 4-phosphate + beta-D-fructose 6-phosphate [RHEA:17053]

Sub-pathway: D-ribulose 5-phosphate from D-glucose 6-phosphate (oxidative stage)
Step 1 of 3: glucose-6-phosphate dehydrogenase (NADP(+)) (EC 1.1.1.49); glucose-6-phosphate dehydrogenase [NAD(P)(+)] (EC 1.1.1.363). Genes: AX774_g6562 (A0A1R1PGA1)
  D-glucose 6-phosphate + NADP(+) = 6-phospho-D-glucono-1,5-lactone + NADPH + H(+) [RHEA:15841]
Step 2 of 3: 6-phosphogluconolactonase (EC 3.1.1.31). Genes: AX774_g4099 (A0A1R1PH39)
  6-phospho-D-glucono-1,5-lactone + H2O = 6-phospho-D-gluconate + H(+) [RHEA:12556]
Step 3 of 3: phosphogluconate dehydrogenase (NADP(+)-dependent, decarboxylating) (EC 1.1.1.44). Genes: AX774_g5530 (A0A1R1PDR7)
  6-phospho-D-gluconate + NADP(+) = D-ribulose 5-phosphate + CO2 + NADPH [RHEA:10116]

Sub-pathway: D-xylulose 5-phosphate from D-ribulose 5-phosphate (non-oxidative stage)
Step 1 of 1: ribulose-phosphate 3-epimerase (EC 5.1.3.1). Genes: AX774_g3998 (A0A1R1PNH0)
  D-ribulose 5-phosphate = D-xylulose 5-phosphate [RHEA:13677]
